# Selenocompound metabolism - Eupeodes corollae
KEGG pathway ecoe00450
Organism: Eupeodes corollae (Eukaryotes > Animals > Insects > Diptera)
Genes are placed on KEGG's reference pathway by orthology. The organism may not use every step.
Class: Metabolism > Metabolism of other amino acids

Reactions
* Hydrogen selenide => Selenophosphoric acid. ATP + Hydrogen selenide + H2O <=> AMP + Selenophosphoric acid + Orthophosphate (R03595, EC 2.7.9.3). Catalysed by selenide, water dikinase: Sps2 (129941697), Sps1 (129951499).
* O-Phosphoseryl-tRNA(Sec) + Selenophosphoric acid => L-Selenocysteinyl-tRNA(Sec). O-Phosphoseryl-tRNA(Sec) + Selenophosphoric acid + H2O <=> L-Selenocysteinyl-tRNA(Sec) + 2 Orthophosphate (R08224, EC 2.9.1.2). Catalysed by O-phospho-L-seryl-tRNASec:L-selenocysteinyl-tRNA synthase: 129938969.
* Selenate => Adenylyl selenate. ATP + Selenate <=> Diphosphate + Adenylyl selenate (R04929, EC 2.7.7.4). Catalysed by 3'-phosphoadenosine 5'-phosphosulfate synthase: Papss (129946117).
* Se-Methyl-L-selenocysteine => Methaneselenol. Se-Methyl-L-selenocysteine + H2O <=> Pyruvate + Ammonia + Methaneselenol (R09366, EC 4.4.1.1, 4.4.1.13). Catalysed by kynurenine---oxoglutarate transaminase / cysteine-S-conjugate beta-lyase / glutamine---phenylpyruvate transaminase: Kyat (129940741); cystathionine gamma-lyase: 129946159, 129948354.
* Se-Methyl-L-selenocysteine => Methylselenopyruvate. Se-Methyl-L-selenocysteine + 4-Methylthio-2-oxobutanoic acid <=> Methylselenopyruvate + L-Methionine (R09373, EC 2.6.1.-). Catalysed by kynurenine---oxoglutarate transaminase / cysteine-S-conjugate beta-lyase / glutamine---phenylpyruvate transaminase: Kyat.
* L-Selenocystathionine => Selenohomocysteine. L-Selenocystathionine + H2O <=> Selenohomocysteine + Ammonia + Pyruvate (R04941, EC 4.4.1.13). Catalysed by kynurenine---oxoglutarate transaminase / cysteine-S-conjugate beta-lyase / glutamine---phenylpyruvate transaminase: Kyat.
* L-Selenomethionine => Methaneselenol. L-Selenomethionine + H2O <=> Methaneselenol + Ammonia + 2-Oxobutanoate (R04770, EC 4.4.1.1). Catalysed by cystathionine gamma-lyase: 129946159, 129948354.
* L-Selenomethionine => Selenomethionyl-tRNA(Met). ATP + L-Selenomethionine + tRNA(Met) <=> AMP + Diphosphate + Selenomethionyl-tRNA(Met) (R04773, EC 6.1.1.10). Catalysed by methionyl-tRNA synthetase: MetRS-m (129941045), MetRS (129949510).
* Selenite => Hydrogen selenide. Hydrogen selenide + 3 NADP+ + 3 H2O <=> Selenite + 3 NADPH + 5 H+ (R03596, EC 1.8.1.9). Catalysed by thioredoxin reductase (NADPH): Trxr1 (129944021).
* L-Seryl-tRNA(Sec) => O-Phosphoseryl-tRNA(Sec). L-Seryl-tRNA(Sec) + ATP <=> O-Phosphoseryl-tRNA(Sec) + ADP (R08223, EC 2.7.1.164). Catalysed by O-phosphoseryl-tRNA(Sec) kinase: Pstk (129938840).
* Methylselenic acid => Methaneselenol. 2 NADPH + 2 H+ + Methylselenic acid <=> 2 NADP+ + 2 H2O + Methaneselenol (R09372, EC 1.8.1.9). Catalysed by thioredoxin reductase (NADPH): Trxr1.
